MapMan bin: Protein homeostasis > ubiquitin-proteasome system > N-degron pathways > Arg/N-degron pathway > N-terminal modification
Species: Anthoceros agrestis
Database: MapMan bin assignment (PLAZA 5.0)
Identifier: 19.2.1.2.1
Parent bin: Protein homeostasis > ubiquitin-proteasome system > N-degron pathways > Arg/N-degron pathway
Child terms with annotated genes: Protein homeostasis > ubiquitin-proteasome system > N-degron pathways > Arg/N-degron pathway > N-terminal modification > cysteine oxidase (PCO) (1); Protein homeostasis > ubiquitin-proteasome system > N-degron pathways > Arg/N-degron pathway > N-terminal modification > arginyl-tRNA-protein transferase (ATE) (1)

Protein homeostasis > ubiquitin-proteasome system > N-degron pathways > Arg/N-degron pathway > N-terminal modification > cysteine oxidase (PCO) (1):
AagrBONN_evm.TU.Sc2ySwM_228.3055

Protein homeostasis > ubiquitin-proteasome system > N-degron pathways > Arg/N-degron pathway > N-terminal modification > arginyl-tRNA-protein transferase (ATE) (1):
- AagrBONN_evm.TU.Sc2ySwM_117.2751
